Organism: Physcomitrella patens

Inferred computationally, by protein orthology, from the curated rice pathway; names of forms and residue numbers follow that pathway's proteins.

Steps:

(1) ribose-phosphate diphosphokinase
Equation: ATP + R5P -> AMP + PRPP
Location: cytosol
Catalyst: Homologues of phosphoribosyl transferase (LOC_OS01G52530.1), ribose phosphate diphosphokinase activity (EC 2.7.6.1)
Where:
  R5P = D-ribofuranose 5-phosphate(2-)
  PRPP = 5-O-phosphonato-alpha-D-ribofuranosyl diphosphate(5-)
  Homologues of phosphoribosyl transferase (LOC_OS01G52530.1) = any of LOC112292457, LOC112289133

Members (2): LOC112289133, LOC112292457

Pathway: PRPP biosynthesis I
Plant Reactome R-PPA-1119278

Part of: Nucleotide metabolism